Carotenoid biosynthesis - Algirhabdus cladophorae
KEGG pathway acld00906
Organism: Algirhabdus cladophorae (Prokaryotes > Bacteria > Alphaproteobacteria > Algirhabdus)
Derived from the reference map by orthology, which does not show that the pathway is active here.
Only part of this genome's gene assignments is listed here.
Class: Metabolism > Metabolism of terpenoids and polyketides

## Spirilloxanthin biosynthesis, bacteria, lycopene => spirilloxanthin (module M01039, complete in this genome)
Step 1: Lycopene => 1-Hydroxy-1,2-dihydrolycopene. Lycopene + H2O <=> 1-Hydroxy-1,2-dihydrolycopene (R07519, EC 4.2.1.131). Catalysed by carotenoid 1,2-hydratase: crtC (ACIRQ6_18420).
Step 2: 1-Hydroxy-1,2-dihydrolycopene => 3,4-Dehydrorhodopin. 1-Hydroxy-1,2-dihydrolycopene + Acceptor <=> 3,4-Dehydrorhodopin + Reduced acceptor (R07520, EC 1.3.99.27). Catalysed by 1-hydroxycarotenoid 3,4-desaturase: crtD (ACIRQ6_18675).
Step 3: 3,4-Dehydrorhodopin => Anhydrorhodovibrin. Reaction R07521.
Step 4: Anhydrorhodovibrin => Rhodovibrin. Anhydrorhodovibrin + H2O <=> Rhodovibrin (R07522, EC 4.2.1.131). Catalysed by carotenoid 1,2-hydratase: crtC.
Step 5: Rhodovibrin <=> Hydroxyspirilloxanthin (R07523, EC 1.3.99.27). Catalysed by 1-hydroxycarotenoid 3,4-desaturase: crtD.
Step 6: Hydroxyspirilloxanthin => Spirilloxanthin. Reaction R07524.

## Further reactions
  Geranylgeranyl diphosphate => Prephytoene diphosphate. 2 Geranylgeranyl diphosphate <=> Diphosphate + Prephytoene diphosphate (R02065, EC 2.5.1.32). Catalysed by 15-cis-phytoene synthase: crtB (ACIRQ6_18430).
  Prephytoene diphosphate => 15-cis-Phytoene. Prephytoene diphosphate <=> Diphosphate + 15-cis-Phytoene (R04218, EC 2.5.1.32). Catalysed by 15-cis-phytoene synthase: crtB.
  gamma-Carotene => 1'-Hydroxy-gamma-carotene. gamma-Carotene + H2O <=> 1'-Hydroxy-gamma-carotene (R07516, EC 4.2.1.131). Catalysed by carotenoid 1,2-hydratase: crtC.
  Prephytoene diphosphate => 15-cis-Phytoene. Prephytoene diphosphate <=> all-trans-Phytoene + Diphosphate (R07270, EC 2.5.1.32). Catalysed by 15-cis-phytoene synthase: crtB.
  all-trans-Neurosporene => Chloroxanthin. all-trans-Neurosporene + H2O <=> Chloroxanthin (R07532, EC 4.2.1.131). Catalysed by carotenoid 1,2-hydratase: crtC.
  Chloroxanthin <=> Demethylspheroidene (R07534, EC 1.3.99.27). Catalysed by 1-hydroxycarotenoid 3,4-desaturase: crtD.
  Spheroidene => Hydroxyspheroidene. Spheroidene + H2O <=> Hydroxyspheroidene (R07536, EC 4.2.1.131). Catalysed by carotenoid 1,2-hydratase: crtC.
  Hydroxyspheroidene => Hydroxyspheroidenone. Hydroxyspheroidene + 2 Oxygen + 4 Reduced ferredoxin + 4 H+ <=> Hydroxyspheroidenone + 3 H2O + 4 Oxidized ferredoxin (R07538, EC 1.14.15.9). Catalysed by spheroidene monooxygenase: crtA (ACIRQ6_18440).
  Spheroidene => Spheroidenone. Spheroidene + 2 Oxygen + 4 Reduced ferredoxin + 4 H+ <=> Spheroidenone + 3 H2O + 4 Oxidized ferredoxin (R07537, EC 1.14.15.9). Catalysed by spheroidene monooxygenase: crtA.
  Spheroidenone => Hydroxyspheroidenone. Spheroidenone + H2O <=> Hydroxyspheroidenone (R07539, EC 4.2.1.131). Catalysed by carotenoid 1,2-hydratase: crtC.
  3,4-Dihydroanhydrorhodovibrin => 3',4'-Dihydrorhodovibrin. 3,4-Dihydroanhydrorhodovibrin + H2O <=> 3',4'-Dihydrorhodovibrin (R07528, EC 4.2.1.131). Catalysed by carotenoid 1,2-hydratase: crtC.
  Spirilloxanthin => 2-Ketospirilloxanthin. Spirilloxanthin + 2 Oxygen + 4 Reduced ferredoxin + 4 H+ <=> 2-Ketospirilloxanthin + 3 H2O + 4 Oxidized ferredoxin (R07525, EC 1.14.15.9). Catalysed by spheroidene monooxygenase: crtA.
  2-Ketospirilloxanthin => 2,2'-Diketospirilloxanthin. 2-Ketospirilloxanthin + 2 Oxygen + 4 Reduced ferredoxin + 4 H+ <=> 2,2'-Diketospirilloxanthin + 3 H2O + 4 Oxidized ferredoxin (R07526, EC 1.14.15.9). Catalysed by spheroidene monooxygenase: crtA.
  Chlorobactene => Hydroxychlorobactene. Chlorobactene + H2O <=> Hydroxychlorobactene (R07543, EC 4.2.1.131). Catalysed by carotenoid 1,2-hydratase: crtC.
  1'-Hydroxy-gamma-carotene <=> 1'-Hydroxytorulene (R07517, EC 1.14.99.-). Catalysed by 1-hydroxycarotenoid 3,4-desaturase: crtD.

## Modules complete in this genome
  Spirilloxanthin biosynthesis, bacteria, lycopene => spirilloxanthin (M01039)
